Lipid metabolism > glycerolipid biosynthesis > phosphatidylethanolamine > mitochondrial phosphatidylserine decarboxylation pathway > membrane juxtaposition-dependent route
Glycine max, MapMan bin assignment (PLAZA 5.0)

Identifier: 5.2.4.3.2
Parent bin: Lipid metabolism > glycerolipid biosynthesis > phosphatidylethanolamine > mitochondrial phosphatidylserine decarboxylation pathway
Child terms with annotated genes: Lipid metabolism > glycerolipid biosynthesis > phosphatidylethanolamine > mitochondrial phosphatidylserine decarboxylation pathway > membrane juxtaposition-dependent route > MICOS complex (7)

Lipid metabolism > glycerolipid biosynthesis > phosphatidylethanolamine > mitochondrial phosphatidylserine decarboxylation pathway > membrane juxtaposition-dependent route > MICOS complex (7):
LOC100527672, LOC100779252, LOC100794530, LOC100777127, LOC100807909, LOC100799669, LOC100783683
